Organism: Hyphomicrobium nitrativorans NL23. Proteins placed by automatic annotation (unreviewed entries).

Member: anhydro-N-acetylmuramic acid kinase (EC 2.7.1.170). Genes: anmK (W911_15220, V5SFX7)
  1,6-anhydro-N-acetyl-beta-muramate + ATP + H2O = N-acetyl-D-muramate 6-phosphate + ADP + H(+) [RHEA:24952]

Pathway: peptidoglycan recycling (cell wall biogenesis) in Hyphomicrobium nitrativorans NL23.
